S-adenosyl-L-methionine cycle II

Organism: Theobroma cacao
Source: CocoaCyc enzyme list, placed on PMN pathways by enzyme name (computationally predicted pathway/genome database)

Reaction steps:
1. ATP + L-methionine + H2O => S-adenosyl-L-methionine + phosphate + diphosphate (EC 2.5.1.6; S-ADENMETSYN-RXN)
   enzyme: methionine adenosyltransferase, encoded by Thecc.05G328200, Thecc.01G322800, Thecc.05G068700, Thecc.04G311300
   follows step 4
2. S-adenosyl-L-methionine + a demethylated methyl acceptor => S-adenosyl-L-homocysteine + a methylated methyl acceptor + H+ (EC 2.1.1; RXN-7605)
   no enzyme is linked to this step in the database
3. S-adenosyl-L-homocysteine + H2O => L-homocysteine + adenosine (EC 3.3.1.1; ADENOSYLHOMOCYSTEINASE-RXN)
   enzyme: adenosylhomocysteinase, encoded by Thecc.04G194700, Thecc.03G120100
4. 5-methyltetrahydropteroyl tri-L-glutamate + L-homocysteine => tetrahydropteroyl tri-L-glutamate + L-methionine (EC 2.1.1.14; HOMOCYSMET-RXN)
   enzyme: cobalamin-independent homocysteine transmethylase, encoded by Thecc.09G265500, Thecc.05G244700

Genes (8): Thecc.05G328200, Thecc.01G322800, Thecc.05G068700, Thecc.04G311300, Thecc.04G194700, Thecc.03G120100, Thecc.09G265500, Thecc.05G244700

Identifier: PWY-5041
Synonyms: activated methyl cycle; SAM cycle
Pathway class: S-adenosyl-L-methionine Biosynthesis
Evidence in the reference record: computational

Summary (from the reference record of this pathway):
About 20% of methionine is used as a building block of proteins, and the rest of the methionine pool is converted to S-adenosyl-L-methionine (SAM) which is a methyl donor used for many cellular transmethylation reactions. Utilization of the methyl group of SAM is coupled by recycling of the homocysteinyl moiety and regeneration of methionine via the S-adenosyl-L-methionine cycle II (SAM cycle), also known as the activated methyl cycle. Within the SAM cycle, upon donating the methyl group, SAM is converted to S-adenosyl-L-homocysteine (SAH). SAH is then hydrolyzed to homocysteine by SAH hydrolase. The SAH hydrolase reaction is reversible and the equilibrium favors the synthesis of SAH not the hydrolysis of SAH. Thus removal of the hydrolysis products, homocysteine and adenosine, is critical to continual the SAM cycle, which is achieved by metabolizing homocysteine to methione via methione synthase. SAM is then regenerated from methionine to finish the cycle. The pathway is believed to occur universally in many organisms and is located in the cytosol[PMID 15024005]. The SAM cycle was shown to operate in young tea leaves where caffeine biosynthesis also occurs. The methyl group donated by SAM and the adenosine released from SAH were both incorporated to caffeine [PMID 11418110]. The methyl group is used in the three N-methylation steps of caffeine biosynthesis, whereas adenosine is one of the sources of the purine ring of caffeine.
